1-deoxy-D-xylulose 5-phosphate biosynthesis in Brevundimonas viscosa

Class: Metabolic intermediate biosynthesis. Proteins placed by automatic annotation (unreviewed entries).

Sub-pathway: 1-deoxy-D-xylulose 5-phosphate from D-glyceraldehyde 3-phosphate and pyruvate
Step 1 of 1: 1-deoxy-D-xylulose-5-phosphate synthase (EC 2.2.1.7). Genes: dxs (SAMN05192570_1738, A0A1I6QED1)
  D-glyceraldehyde 3-phosphate + pyruvate + H(+) = 1-deoxy-D-xylulose 5-phosphate + CO2 [RHEA:12605]
